A KEGG organism pathway
Organism: Streptomyces pactum (Prokaryotes > Bacteria > Actinomycetota > Streptomyces)
Genes are placed on KEGG's reference pathway by orthology. The organism may not use every step.

[Reaction sequence 1 (genes listed for only part of it)]
(1) Sulfur-carrier protein => Adenylyl-[sulfur-carrier protein]. Reaction R07459. No gene is listed for this step.
(2) Adenylyl-[sulfur-carrier protein] => Thiocarboxy-[sulfur-carrier protein]. Reaction R07461. No gene is listed for this step.
(3) New starting compound: Glycine => Iminoglycine. Glycine + Oxygen <=> Iminoglycine + Hydrogen peroxide (R07463, EC 1.4.3.19). Catalysed by glycine oxidase: B1H29_26820.
(4) 1-Deoxy-D-xylulose 5-phosphate + Iminoglycine + Thiocarboxy-[sulfur-carrier protein] => 2-[(2R,5Z)-2-Carboxy-4-methylthiazol-5(2H)-ylidene]ethyl phosphate. 1-Deoxy-D-xylulose 5-phosphate + Iminoglycine + Thiocarboxy-[sulfur-carrier protein] <=> 2-[(2R,5Z)-2-Carboxy-4-methylthiazol-5(2H)-ylidene]ethyl phosphate + Sulfur-carrier protein + 2 H2O (R10247, EC 2.8.1.10). Catalysed by thiazole synthase: B1H29_26810.
(5) 2-[(2R,5Z)-2-Carboxy-4-methylthiazol-5(2H)-ylidene]ethyl phosphate => 2-(2-Carboxy-4-methylthiazol-5-yl)ethyl phosphate. Reaction R09977. No gene is listed for this step.
(6) New starting compound: Aminoimidazole ribotide => 4-Amino-2-methyl-5-(phosphooxymethyl)pyrimidine. Aminoimidazole ribotide + S-Adenosyl-L-methionine <=> 4-Amino-2-methyl-5-(phosphooxymethyl)pyrimidine + 5'-Deoxyadenosine + L-Methionine + Formate + CO (R03472, EC 4.1.99.17). Catalysed by phosphomethylpyrimidine synthase: B1H29_18845.
(7) 4-Amino-2-methyl-5-(phosphooxymethyl)pyrimidine => 4-Amino-5-hydroxymethyl-2-methylpyrimidine diphosphate. ATP + 4-Amino-2-methyl-5-(phosphooxymethyl)pyrimidine <=> ADP + 4-Amino-5-hydroxymethyl-2-methylpyrimidine diphosphate (R04509, EC 2.7.4.7). Catalysed by hydroxymethylpyrimidine/phosphomethylpyrimidine kinase: B1H29_10755.
(8) 4-Amino-5-hydroxymethyl-2-methylpyrimidine diphosphate + 2-(2-Carboxy-4-methylthiazol-5-yl)ethyl phosphate => Thiamin monophosphate. 4-Amino-5-hydroxymethyl-2-methylpyrimidine diphosphate + 2-(2-Carboxy-4-methylthiazol-5-yl)ethyl phosphate <=> Thiamin monophosphate + Diphosphate + CO2 (R10712, EC 2.5.1.3). Catalysed by thiamine-phosphate pyrophosphorylase: B1H29_26840.
(9) Thiamin monophosphate => Thiamin diphosphate. ATP + Thiamin monophosphate <=> ADP + Thiamin diphosphate (R00617, EC 2.7.4.16). Catalysed by thiamine-monophosphate kinase: B1H29_10760.

[Reaction sequence 2 (genes listed for only part of it)]
(1) 5-(2-Hydroxyethyl)-4-methylthiazole => 4-Methyl-5-(2-phosphooxyethyl)thiazole. Reaction R04448. No gene is listed for this step.
(2) New starting compound: 4-Amino-5-hydroxymethyl-2-methylpyrimidine => 4-Amino-2-methyl-5-(phosphooxymethyl)pyrimidine. ATP + 4-Amino-5-hydroxymethyl-2-methylpyrimidine <=> ADP + 4-Amino-2-methyl-5-(phosphooxymethyl)pyrimidine (R03471, EC 2.7.1.49). Catalysed by hydroxymethylpyrimidine/phosphomethylpyrimidine kinase: B1H29_10755.
(3) 4-Amino-2-methyl-5-(phosphooxymethyl)pyrimidine => 4-Amino-5-hydroxymethyl-2-methylpyrimidine diphosphate. Reaction R04509 (B1H29_10755), as in step 7 of reaction sequence 1.
(4) 4-Amino-5-hydroxymethyl-2-methylpyrimidine diphosphate + 4-Methyl-5-(2-phosphooxyethyl)thiazole => Thiamin monophosphate. 4-Amino-5-hydroxymethyl-2-methylpyrimidine diphosphate + 4-Methyl-5-(2-phosphooxyethyl)thiazole <=> Diphosphate + Thiamin monophosphate (R03223, EC 2.5.1.3). Catalysed by thiamine-phosphate pyrophosphorylase: B1H29_26840.

[Further reactions]
- Thiamin monophosphate => Thiamine. Thiamin monophosphate + H2O <=> Thiamine + Orthophosphate (R02135, EC 3.1.3.100). Catalysed by ribosome biogenesis GTPase / thiamine phosphate phosphatase: B1H29_07645, B1H29_12495.
- Thiamin diphosphate => Thiamin monophosphate. Thiamin diphosphate + H2O <=> Thiamin monophosphate + Orthophosphate (R00615, EC 3.6.1.-). Catalysed by ribosome biogenesis GTPase / thiamine phosphate phosphatase: B1H29_07645, B1H29_12495.
- Thiamin diphosphate => Thiamin triphosphate. Thiamin diphosphate + ADP <=> Thiamin triphosphate + AMP (R11319, EC 2.7.4.3). Catalysed by adenylate kinase: B1H29_14930.
- D-Glyceraldehyde 3-phosphate + Pyruvate => 1-Deoxy-D-xylulose 5-phosphate. Pyruvate + D-Glyceraldehyde 3-phosphate <=> 1-Deoxy-D-xylulose 5-phosphate + CO2 (R05636, EC 2.2.1.7). Catalysed by 1-deoxy-D-xylulose-5-phosphate synthase: B1H29_05410, B1H29_08650.
- [Enzyme]-cysteine + L-Cysteine => [Enzyme]-S-sulfanylcysteine. [Enzyme]-cysteine + L-Cysteine <=> [Enzyme]-S-sulfanylcysteine + L-Alanine (R07460, EC 2.8.1.7). Catalysed by cysteine desulfurase: B1H29_02500, B1H29_11195, B1H29_26565.

This pathway is Thiamine metabolism - Streptomyces pactum.
KEGG pathway spac00730
Class: Metabolism > Metabolism of cofactors and vitamins
